Propanoate metabolism in Mycolicibacterium vanbaalenii PYR-1
Subsystem of KBase model GCF_000015305.1, a genome-scale metabolic model of Mycolicibacterium vanbaalenii PYR-1. It holds 8 reactions and 10 genes.
The model file names no subsystems; reactions are grouped by the subsystem or pathway that their identifiers have in BiGG, VMH, KEGG or MetaCyc, so a group may be only a fragment of its pathway.

1. 2-Methyl-3-oxopropanoate:NAD+ oxidoreductase (CoA-propanoylating) (rxn00671_c0), EC 1.2.1.27
   NAD + CoA + 3-Oxo-2-methylpropanoate ⇌ NADH + CO2 + Propionyl-CoA  (cytosol)
   Genes: MVAN_RS09180 and MVAN_RS06885
   KEGG R00922

2. propanoyl-CoA:phosphate propanoyltransferase (rxn00670_c0), EC 2.3.1.-, 2.3.1.222, 2.3.1.8
   Phosphate + Propionyl-CoA ⇌ CoA + Propionyl phosphate  (cytosol)
   Genes: MVAN_RS03535
   KEGG R00921

3. ATP:propanoate phosphotransferase (rxn00985_c0), EC 2.7.2.1, 2.7.2.15
   ATP + Propionate ⇌ ADP + Propionyl phosphate  (cytosol)
   Genes: MVAN_RS03540
   KEGG R01353

4. Propanoate:CoA ligase (ADP-forming) (rxn00669_c0), EC 6.2.1.13
   ATP + CoA + Propionate ⇌ ADP + Phosphate + Propionyl-CoA  (cytosol)
   Genes: MVAN_RS07110 and MVAN_RS07875 and MVAN_RS23940 and MVAN_RS27275
   KEGG R00920

5. Propane-1,2-diol hydro-lyase (rxn01709_c0), EC 4.2.1.28
   1,2-Propanediol → H2O + Propanal  (cytosol)
   Genes: MVAN_RS27965
   KEGG R02376

6. ATP:propanoate adenylyltransferase (rxn00986_c0), EC 6.2.1.1, 6.2.1.17
   PPi + Propionyladenylate → ATP + Propionate  (cytosol)
   Genes: MVAN_RS07110 and MVAN_RS07875 and MVAN_RS23940 and MVAN_RS27275
   KEGG R01354

7. Propionyladenylate:CoA propionyltransferase (rxn00675_c0), EC 6.2.1.1, 6.2.1.17
   CoA + Propionyladenylate → AMP + H+ + Propionyl-CoA  (cytosol)
   Genes: MVAN_RS07110 and MVAN_RS07875 and MVAN_RS23940 and MVAN_RS27275
   KEGG R00926

8. (2S,3R)-3-Hydroxybutane-1,2,3-tricarboxylate hydro-lyase (rxn03061_c0), EC 4.2.1.99
   Methylisocitrate ⇌ H2O + cis-2-Methylaconitate  (cytosol)
   Genes: MVAN_RS13785
   KEGG R04425

Genes: MVAN_RS09180, MVAN_RS06885, MVAN_RS27965, MVAN_RS03535, MVAN_RS07110, MVAN_RS07875, MVAN_RS23940, MVAN_RS27275, MVAN_RS03540, MVAN_RS13785